A KEGG organism pathway
Organism: Limibacterium fermenti (Prokaryotes > Bacteria > Bacteroidota > Limibacterium)
Projected from a reference pathway through KEGG orthologs, so not all of it need apply to this organism.
Only part of this genome's gene assignments is listed here.

Reaction sequence 1
1. D-Glucose 1-phosphate => dTDP-glucose. dTTP + D-Glucose 1-phosphate <=> Diphosphate + dTDP-glucose (R02328, EC 2.7.7.24). Catalysed by glucose-1-phosphate thymidylyltransferase: rfbA (ABNK31_01795), rfbA (ABNK31_03180).
2. dTDP-glucose => dTDP-4-oxo-6-deoxy-D-glucose. dTDP-glucose <=> dTDP-4-oxo-6-deoxy-D-glucose + H2O (R06513, EC 4.2.1.46). Catalysed by dTDP-glucose 4,6-dehydratase: rfbB (ABNK31_01810), rfbB (ABNK31_03170).
3. dTDP-4-oxo-6-deoxy-D-glucose <=> dTDP-4-dehydro-beta-L-rhamnose (R06514, EC 5.1.3.13). Catalysed by dTDP-4-dehydrorhamnose 3,5-epimerase: rfbC (ABNK31_01800), rfbC (ABNK31_03175).
4. dTDP-4-dehydro-beta-L-rhamnose => dTDP-L-rhamnose. dTDP-L-rhamnose + NADP+ <=> dTDP-4-dehydro-beta-L-rhamnose + NADPH + H+ (R02777, EC 1.1.1.133). Catalysed by dTDP-4-dehydrorhamnose reductase: rfbD (ABNK31_01805), rfbD (ABNK31_10355).

Name of this pathway: Polyketide sugar unit biosynthesis - Limibacterium fermenti
KEGG pathway lfg00523
Class: Metabolism > Metabolism of terpenoids and polyketides

Modules complete in this genome
dTDP-L-Rha biosynthesis, Glc-1P => dTDP-L-Rha (M00793)
